A KEGG organism pathway
Organism: Pseudomonas juntendi (Prokaryotes > Bacteria > other Gammaproteobacteria > Pseudomonas)
Genes are placed on KEGG's reference pathway by orthology. The organism may not use every step.

[Reactions]
- UDP-N-acetyl-alpha-D-glucosamine => UDP-N-acetyl-3-(1-carboxyvinyl)-D-glucosamine. Phosphoenolpyruvate + UDP-N-acetyl-alpha-D-glucosamine <=> UDP-N-acetyl-3-(1-carboxyvinyl)-D-glucosamine + Orthophosphate (R00660, EC 2.5.1.7). Catalysed by UDP-N-acetylglucosamine 1-carboxyvinyltransferase: murA (L1P09_04465).
- UDP-N-acetyl-3-(1-carboxyvinyl)-D-glucosamine => UDP-N-acetylmuramate. UDP-N-acetylmuramate + NAD+ <=> UDP-N-acetyl-3-(1-carboxyvinyl)-D-glucosamine + NADH + H+ (R03191, EC 1.3.1.98). Catalysed by UDP-N-acetylmuramate dehydrogenase: murB (L1P09_18500).
- UDP-N-acetylmuramate => UDP-N-acetylmuramoyl-L-alanine. ATP + UDP-N-acetylmuramate + L-Alanine <=> ADP + Orthophosphate + UDP-N-acetylmuramoyl-L-alanine (R03193, EC 6.3.2.8). Catalysed by UDP-N-acetylmuramate--alanine ligase: murC (L1P09_20605).
- UDP-N-acetylmuramoyl-L-alanine => UDP-N-acetylmuramoyl-L-alanyl-D-glutamate. ATP + UDP-N-acetylmuramoyl-L-alanine + D-Glutamate <=> ADP + Orthophosphate + UDP-N-acetylmuramoyl-L-alanyl-D-glutamate (R02783, EC 6.3.2.9). Catalysed by UDP-N-acetylmuramoylalanine--D-glutamate ligase: murD (L1P09_20620).
- UDP-N-acetylmuramoyl-L-alanyl-gamma-D-glutamyl-L-lysine + D-Alanyl-D-alanine => UDPMurNAc(oyl-L-Ala-D-gamma-Glu-L-Lys-D-Ala-D-Ala). ATP + UDP-N-acetylmuramoyl-L-alanyl-gamma-D-glutamyl-L-lysine + D-Alanyl-D-alanine <=> ADP + Orthophosphate + UDPMurNAc(oyl-L-Ala-D-gamma-Glu-L-Lys-D-Ala-D-Ala) (R04573, EC 6.3.2.10). Catalysed by UDP-N-acetylmuramoyl-tripeptide--D-alanyl-D-alanine ligase: L1P09_20630.
- UDPMurNAc(oyl-L-Ala-D-gamma-Glu-L-Lys-D-Ala-D-Ala) + di-trans,poly-cis-Undecaprenyl phosphate => MurAc(oyl-L-Ala-D-gamma-Glu-L-Lys-D-Ala-D-Ala)-diphospho-undecaprenol. UDPMurNAc(oyl-L-Ala-D-gamma-Glu-L-Lys-D-Ala-D-Ala) + di-trans,poly-cis-Undecaprenyl phosphate <=> UMP + MurAc(oyl-L-Ala-D-gamma-Glu-L-Lys-D-Ala-D-Ala)-diphospho-undecaprenol (R05629, EC 2.7.8.13). Catalysed by phospho-N-acetylmuramoyl-pentapeptide-transferase: mraY (L1P09_20625).
- MurAc(oyl-L-Ala-D-gamma-Glu-L-Lys-D-Ala-D-Ala)-diphospho-undecaprenol => Undecaprenyl-diphospho-N-acetylmuramoyl-(N-acetylglucosamine)-L-alanyl-gamma-D-glutamyl-L-lysyl-D-alanyl-D-alanine. MurAc(oyl-L-Ala-D-gamma-Glu-L-Lys-D-Ala-D-Ala)-diphospho-undecaprenol + UDP-N-acetyl-alpha-D-glucosamine <=> Undecaprenyl-diphospho-N-acetylmuramoyl-(N-acetylglucosamine)-L-alanyl-gamma-D-glutamyl-L-lysyl-D-alanyl-D-alanine + UDP (R05662, EC 2.4.1.227). Catalysed by UDP-N-acetylglucosamine--N-acetylmuramyl-(pentapeptide) pyrophosphoryl-undecaprenol N-acetylglucosamine transferase: murG (L1P09_20610).
- UDP-N-acetylmuramoyl-L-alanyl-D-glutamate => UDP-N-acetylmuramoyl-L-alanyl-gamma-D-glutamyl-meso-2,6-diaminopimelate. ATP + UDP-N-acetylmuramoyl-L-alanyl-D-glutamate + meso-2,6-Diaminoheptanedioate <=> ADP + Orthophosphate + UDP-N-acetylmuramoyl-L-alanyl-gamma-D-glutamyl-meso-2,6-diaminopimelate (R02788, EC 6.3.2.13). Catalysed by UDP-N-acetylmuramoyl-L-alanyl-D-glutamate--2,6-diaminopimelate ligase: L1P09_20635.
- UDP-N-acetylmuramoyl-L-alanyl-gamma-D-glutamyl-meso-2,6-diaminopimelate + D-Alanyl-D-alanine => UDP-N-acetylmuramoyl-L-alanyl-D-glutamyl-6-carboxy-L-lysyl-D-alanyl-D-alanine. ATP + UDP-N-acetylmuramoyl-L-alanyl-gamma-D-glutamyl-meso-2,6-diaminopimelate + D-Alanyl-D-alanine <=> ADP + Orthophosphate + UDP-N-acetylmuramoyl-L-alanyl-D-glutamyl-6-carboxy-L-lysyl-D-alanyl-D-alanine (R04617, EC 6.3.2.10). Catalysed by UDP-N-acetylmuramoyl-tripeptide--D-alanyl-D-alanine ligase: L1P09_20630.
- UDP-N-acetylmuramoyl-L-alanyl-D-glutamyl-6-carboxy-L-lysyl-D-alanyl-D-alanine + di-trans,poly-cis-Undecaprenyl phosphate => Undecaprenyl-diphospho-N-acetylmuramoyl-L-alanyl-D-glutamyl-meso-2,6-diaminopimeloyl-D-alanyl-D-alanine. UDP-N-acetylmuramoyl-L-alanyl-D-glutamyl-6-carboxy-L-lysyl-D-alanyl-D-alanine + di-trans,poly-cis-Undecaprenyl phosphate <=> UMP + Undecaprenyl-diphospho-N-acetylmuramoyl-L-alanyl-D-glutamyl-meso-2,6-diaminopimeloyl-D-alanyl-D-alanine (R05630, EC 2.7.8.13). Catalysed by phospho-N-acetylmuramoyl-pentapeptide-transferase: mraY.
- Undecaprenyl-diphospho-N-acetylmuramoyl-L-alanyl-D-glutamyl-meso-2,6-diaminopimeloyl-D-alanyl-D-alanine => Undecaprenyl-diphospho-N-acetylmuramoyl-(N-acetylglucosamine)-L-alanyl-D-glutamyl-meso-2,6-diaminopimeloyl-D-alanyl-D-alanine. Undecaprenyl-diphospho-N-acetylmuramoyl-L-alanyl-D-glutamyl-meso-2,6-diaminopimeloyl-D-alanyl-D-alanine + UDP-N-acetyl-alpha-D-glucosamine <=> Undecaprenyl-diphospho-N-acetylmuramoyl-(N-acetylglucosamine)-L-alanyl-D-glutamyl-meso-2,6-diaminopimeloyl-D-alanyl-D-alanine + UDP (R05032, EC 2.4.1.227). Catalysed by UDP-N-acetylglucosamine--N-acetylmuramyl-(pentapeptide) pyrophosphoryl-undecaprenol N-acetylglucosamine transferase: murG.
- UDP-N-acetyl-3-(1-carboxyvinyl)-D-glucosamine => UDP-N-acetylmuramate. UDP-N-acetylmuramate + NADP+ <=> UDP-N-acetyl-3-(1-carboxyvinyl)-D-glucosamine + NADPH + H+ (R03192, EC 1.3.1.98). Catalysed by UDP-N-acetylmuramate dehydrogenase: murB.
- D-Alanine <=> D-Alanyl-D-alanine. ATP + 2 D-Alanine <=> ADP + Orthophosphate + D-Alanyl-D-alanine (R01150, EC 6.3.2.4). Catalysed by D-alanine-D-alanine ligase: L1P09_20600.
- trans,trans-Farnesyl diphosphate => di-trans,poly-cis-Undecaprenyl diphosphate. trans,trans-Farnesyl diphosphate + 8 Isopentenyl diphosphate <=> di-trans,poly-cis-Undecaprenyl diphosphate + 8 Diphosphate (R06447, EC 2.5.1.31). Catalysed by undecaprenyl diphosphate synthase: uppS (L1P09_05265).
- di-trans,poly-cis-Undecaprenyl diphosphate => di-trans,poly-cis-Undecaprenyl phosphate. di-trans,poly-cis-Undecaprenyl diphosphate + H2O <=> di-trans,poly-cis-Undecaprenyl phosphate + Orthophosphate (R05627, EC 3.6.1.27). Catalysed by undecaprenyl-diphosphatase: L1P09_11635.

[Other genes on the map]
- mtgA (L1P09_23755): monofunctional biosynthetic peptidoglycan transglycosylase [K03814; EC 2.4.99.28]
- L1P09_23645: penicillin-binding protein 1A [K05366; EC 2.4.99.28, 3.4.16.4]
- mrcB (L1P09_21515): penicillin-binding protein 1B [K05365; EC 2.4.99.28, 3.4.16.4]
- pbpC (L1P09_02760): peptidoglycan glycosyltransferase PbpC [K05367; EC 2.4.99.28]
- ftsW (L1P09_20615): putative lipid II flippase FtsW [K03588; EC 2.4.99.28]
- rodA (L1P09_22190): rod shape-determining protein RodA [K05837; EC 2.4.99.28]
- mrdA (L1P09_14560): penicillin-binding protein 2 [K05515; EC 3.4.16.4]
- mrdA (L1P09_22195): penicillin-binding protein 2 [K05515; EC 3.4.16.4]
- L1P09_20640: penicillin-binding protein 2 [K03587; EC 3.4.16.4]
- L1P09_22175: D-alanyl-D-alanine carboxypeptidase [K07258; EC 3.4.16.4]
- dacB (L1P09_07445): D-alanyl-D-alanine carboxypeptidase/D-alanyl-D-alanine-endopeptidase [K07259; EC 3.4.16.4, 3.4.21.-]

Name of this pathway: Peptidoglycan biosynthesis - Pseudomonas juntendi
KEGG pathway pju00550
Class: Metabolism > Glycan biosynthesis and metabolism
